A KEGG organism pathway
Organism: Micromonospora maris (Prokaryotes > Bacteria > Actinomycetota > Micromonospora)
Genes are placed on KEGG's reference pathway by orthology. The organism may not use every step.

Reactions
Acarbose => Acarbose 7IV-phosphate. ATP + Acarbose <=> ADP + Acarbose 7IV-phosphate (R11184, EC 2.7.1.187). Catalysed by acarbose 7IV-phosphotransferase: VAB18032_27656.
D-Glucose 1-phosphate => dTDP-glucose. dTTP + D-Glucose 1-phosphate <=> Diphosphate + dTDP-glucose (R02328, EC 2.7.7.24). Catalysed by glucose-1-phosphate thymidylyltransferase: VAB18032_22790.
dTDP-glucose => dTDP-4-oxo-6-deoxy-D-glucose. dTDP-glucose <=> dTDP-4-oxo-6-deoxy-D-glucose + H2O (R06513, EC 4.2.1.46). Catalysed by dTDP-glucose 4,6-dehydratase: VAB18032_04020, VAB18032_22795.

Compounds on the reference map, across all species
D-Glucose 1-phosphate; dTDP-glucose; dTDP-4-amino-4,6-dideoxy-D-glucose; Acarbose; dTDP-4-oxo-6-deoxy-D-glucose; Validamycin A; 2-epi-5-epi-Valiolone; 2-epi-5-epi-Valiolone 7-phosphate; 5-epi-Valiolone 7-phosphate; 5-epi-Valiolone; 2-Keto-5-epi-valiolone; Valienone; Valienone 7-phosphate; Salbostatin; Cetoniacytone A; Validoxylamine A; alpha-D-Sedoheptulopyranose 7-phosphate; Acarbose 7IV-phosphate; 5-epi-Valiolol 7-phosphate; 1-epi-Valienol 7-phosphate; 1,7-Diphospho-1-epi-valienol; NDP-1-epi-valienol 7-phosphate; dTDP-acarviose-7-phosphate; 1-epi-Valienol 1-phosphate; NDP-1-epi-valienol; Salbostatin 6'-phosphate; Validamine 7-phosphate; Validone 7-phosphate; Validoxylamine A 7'-phosphate; 2-Amino-5-epi-valiolone; 2-Aminovalienone; Cetoniacytone B; Validamycin B; Valienol 1-phosphate; GDP-valienol; Valienol 7-phosphate

This pathway is Acarbose and validamycin biosynthesis - Micromonospora maris.
KEGG pathway vma00525
Class: Metabolism > Biosynthesis of other secondary metabolites

Related pathways
Pentose phosphate pathway; Amino sugar and nucleotide sugar metabolism
